# Carbon fixation in photosynthetic organisms - Rhizobium binxianense
KEGG pathway rbin00710
Organism: Rhizobium binxianense (Prokaryotes > Bacteria > Alphaproteobacteria > Rhizobium)
The steps and any description are KEGG's general ones. This genome's genes are matched to them by orthology.
Class: Metabolism > Energy metabolism

[CAM (Crassulacean acid metabolism), light (module M00169, complete in this genome)]
Step 1: (S)-Malate <=> Pyruvate + CO2. (S)-Malate + NADP+ <=> Pyruvate + CO2 + NADPH + H+ (R00216, EC 1.1.1.40). Catalysed by malate dehydrogenase (oxaloacetate-decarboxylating)(NADP+): PO860_00170, PO860_10240.
Step 2: Pyruvate => Phosphoenolpyruvate. ATP + Pyruvate + Orthophosphate <=> AMP + Phosphoenolpyruvate + Diphosphate (R00206, EC 2.7.9.1). Catalysed by pyruvate, orthophosphate dikinase: ppdK (PO860_03270).

[Reductive pentose phosphate cycle (Calvin cycle) (module M00165, partly present)]
Step 1: CO2 + D-Ribulose 1,5-bisphosphate => 3-Phospho-D-glycerate. Reaction R00024. No gene is listed for this step.
Step 2: 3-Phospho-D-glycerate => 3-Phospho-D-glyceroyl phosphate. ATP + 3-Phospho-D-glycerate <=> ADP + 3-Phospho-D-glyceroyl phosphate (R01512, EC 2.7.2.3). Catalysed by phosphoglycerate kinase: PO860_16820.
Step 3: 3-Phospho-D-glyceroyl phosphate => D-Glyceraldehyde 3-phosphate. D-Glyceraldehyde 3-phosphate + Orthophosphate + NAD+ <=> 3-Phospho-D-glyceroyl phosphate + NADH + H+ (R01061, EC 1.2.1.12). Catalysed by glyceraldehyde 3-phosphate dehydrogenase (phosphorylating): gap (PO860_16800).
Step 4: D-Glyceraldehyde 3-phosphate <=> Glycerone phosphate (R01015, EC 5.3.1.1). Catalysed by triosephosphate isomerase (TIM): tpiA (PO860_09365).
Step 5: D-Glyceraldehyde 3-phosphate + Glycerone phosphate => D-Fructose 1,6-bisphosphate. D-Fructose 1,6-bisphosphate <=> Glycerone phosphate + D-Glyceraldehyde 3-phosphate (R01068, EC 4.1.2.13). Catalysed by fructose-bisphosphate aldolase, class I: PO860_16825; fructose-bisphosphate aldolase, class II: fba (PO860_13065).
Step 6: D-Fructose 1,6-bisphosphate => D-Fructose 6-phosphate. D-Fructose 1,6-bisphosphate + H2O <=> D-Fructose 6-phosphate + Orthophosphate (R00762, EC 3.1.3.11). Catalysed by fructose-1,6-bisphosphatase I: PO860_13070.
Step 7: D-Fructose 6-phosphate + D-Glyceraldehyde 3-phosphate <=> D-Erythrose 4-phosphate + D-Xylulose 5-phosphate (R01067, EC 2.2.1.1). Catalysed by transketolase: PO860_10440, PO860_10445, tkt (PO860_13075), tkt (PO860_16795).
Step 8: D-Erythrose 4-phosphate + Glycerone phosphate => Sedoheptulose 1,7-bisphosphate. Sedoheptulose 1,7-bisphosphate <=> Glycerone phosphate + D-Erythrose 4-phosphate (R01829, EC 4.1.2.13). Catalysed by fructose-bisphosphate aldolase, class I: PO860_16825; fructose-bisphosphate aldolase, class II: fba.
Step 9: From the product of step 7: D-Erythrose 4-phosphate + D-Fructose 6-phosphate => Sedoheptulose 7-phosphate + D-Glyceraldehyde 3-phosphate. Sedoheptulose 7-phosphate + D-Glyceraldehyde 3-phosphate <=> D-Erythrose 4-phosphate + D-Fructose 6-phosphate (R08575, EC 2.2.1.2). Catalysed by transaldolase: tal (PO860_17765).
Step 10: From the product of step 8: Sedoheptulose 1,7-bisphosphate => Sedoheptulose 7-phosphate. Reaction R01845. No gene is listed for this step.
Step 11: Sedoheptulose 7-phosphate + D-Glyceraldehyde 3-phosphate <=> D-Ribose 5-phosphate + D-Xylulose 5-phosphate (R01641, EC 2.2.1.1). Catalysed by transketolase: PO860_10440, PO860_10445, tkt.
Step 12: D-Ribose 5-phosphate <=> D-Ribulose 5-phosphate (R01056, EC 5.3.1.6). Catalysed by ribose 5-phosphate isomerase A: rpiA (PO860_10330).
Step 13: From the product of step 11: D-Xylulose 5-phosphate => D-Ribulose 5-phosphate. D-Ribulose 5-phosphate <=> D-Xylulose 5-phosphate (R01529, EC 5.1.3.1). Catalysed by ribulose-phosphate 3-epimerase: rpe (PO860_09805).
Step 14: D-Ribulose 5-phosphate => D-Ribulose 1,5-bisphosphate. Reaction R01523. No gene is listed for this step.

[Further reactions]
Oxaloacetate => (S)-Malate. (S)-Malate + NAD+ <=> Oxaloacetate + NADH + H+ (R00342, EC 1.1.1.37). Catalysed by malate dehydrogenase: mdh (PO860_19040).
Oxaloacetate => Phosphoenolpyruvate. ATP + Oxaloacetate <=> ADP + Phosphoenolpyruvate + CO2 (R00341, EC 4.1.1.49). Catalysed by phosphoenolpyruvate carboxykinase (ATP): PO860_20455.

[Modules complete in this genome]
CAM (Crassulacean acid metabolism), light (M00169)
